Pyridoxine 5'-phosphate biosynthesis in Pipistrellus kuhlii

Class: Cofactor biosynthesis. Proteins placed by automatic annotation (unreviewed entries).

Sub-pathway: pyridoxine 5'-phosphate from D-erythrose 4-phosphate
Step 3 of 5: phosphoserine transaminase (EC 2.6.1.52). Genes: mPipKuh1_014232 (A0A7J7W3M2)
  O-phospho-L-serine + 2-oxoglutarate = 3-phosphooxypyruvate + L-glutamate [RHEA:14329]
